Fanconi anemia
Organism: Equus caballus. WikiPathways WP5465.
This pathway was inferred from Homo sapiens pathway WP5465.gpml (WP5465_r139854) with a 93.0% conversion rate.
Classified as: Fanconi anemia

The Fanconi anemia pathway is a biochemical network that helps repair DNA, replicate DNA, and perform other cellular functions. The pathway's main function is to remove DNA interstrand crosslinks (ICLs), which are barriers that can prevent DNA replication and genetic transcription. The Fanconi anemia pathway uses components from other DNA repair processes, including: Homologous recombination (HR), Nucleotide excision repair (NER), and Translesion synthesis (TLS). The pathway also helps stabilize replication forks and regulate cytokinesis.

Steps of the pathway (the order is not curated; it follows the arrows of the diagram):
1. FA Anchor complex binds CENPS (PMID 35596788)
2. FA Anchor complex binds CENPX (PMID 35596788)
3. FA Anchor complex binds FAAP24 (PMID 35596788)
4. FA Anchor complex binds FANCM (PMID 35596788)
5. FANCM binds FA Core complex (PMID 35596788)
6. FANCM binds FANCF (PMID 35596788)
7. FA Core complex binds CEF subcomplex (PMID 35596788)
8. FA Core complex binds BL100 subcomplex (PMID 35596788)
9. FA Core complex binds AG20 subcomplex (PMID 35596788)
10. CEF subcomplex binds FANCF (PMID 35596788)
11. CEF subcomplex binds FANCC (PMID 35596788)
12. CEF subcomplex binds FANCE (PMID 35596788)
13. FANCC binds ID2 complex (PMID 35596788)
14. ID2 complex binds FANCI (PMID 35596788)
15. ID2 complex binds FANCD2 (PMID 35596788)
16. ID2 complex binds ERCC1-ERCC4 (The ubiquitinated ID2 complex promotes ICL unhooking by the XPF-ERCC endonuclease supported by a scaffold protein (SLX4. figure 2); PMID 35596788)
17. FANCD2 binds MCM2 (PMID 23993743)
18. ERCC1-ERCC4 binds ERCC1 (PMID 35596788)
19. ERCC1-ERCC4 binds ERCC4 (PMID 35596788)
20. FANCE binds ID2 complex (PMID 35596788)
21. FANCE binds FANCD2 (PMID 24451376)
22. BL100 subcomplex binds FANCB (PMID 35596788)
23. BL100 subcomplex binds FANCL (PMID 35596788)
24. BL100 subcomplex binds FAAP100 (PMID 35596788)
25. FANCL binds ID2 complex (PMID 35596788)
26. AG20 subcomplex binds FANCG (PMID 35596788)
27. AG20 subcomplex binds FANCA (PMID 35596788)
28. AG20 subcomplex binds FAAP20 (PMID 35596788)
29. FANCA binds FAAP100 (PMID 17396147)
30. FANCA binds SMARCA4 (PMID 11726552)
31. FAAP20 binds REV1 (PMID 35596788)
32. FAAP20 binds FANCD2 (PMID 27277787)
33. ATR binds FANCM (PMID 35596788)
34. ATR binds FANCI (PMID 35596788)
35. ATR binds FANCD2 (PMID 35596788)
36. ATM binds FANCM (PMID 35596788)
37. ATM binds FANCI (PMID 35596788)
38. ATM binds FANCD2 (PMID 35596788)
39. HSP90B1 binds FANCC (PMID 9596688)
40. UBE2T binds FANCL (PMID 35596788)
41. UHRF1 binds ID2 complex (PMID 35596788)
42. PSMB3 binds FANCD2 (PMID 17671210)
43. UHRF2 binds ID2 complex (PMID 35596788)
44. PTEN binds FANCD2 (PMID 27819275)
45. USP1 binds ID2 complex (PMID 35596788)
46. FAN1 binds ID2 complex (PMID 35596788)
47. EGFR binds FANCD2 (PMID 23966292)
48. MEN1 binds FANCD2 (PMID 12874027)
49. CEBPD binds FANCD2 (PMID 20805509)
50. CTDP1 binds FANCI (PMID 31240132)
51. SLX4 binds ERCC1-ERCC4 (PMID 35596788)
52. BRIP1 binds FANCD2 (PMID 25659033)
53. BRIP1 binds BRCA2 (PMID 25659033)
54. BRIP1 binds BRCA1 (PMID 35596788)
55. BRCA2 binds FANCD2 (PMID 25659033)
56. BRCA1 binds BRCA2 (PMID 35596788)
57. BRCA1 binds RAD51 (PMID 35596788)
58. BRCA1 binds PALB2 (PMID 35596788)
59. PALB2 binds BRCA2 (PMID 35596788)
60. DCLRE1B binds FANCD2 (PMID 23863462)
61. DCLRE1B binds BRCA1 (PMID 23863462)
62. RAD51C binds BRCA2 (PMID 35596788)
63. RAD51C binds PALB2 (PMID 35596788)
64. XRCC2 binds RAD51 (PMID 35596788)
65. MDC1 binds PALB2 (PMID 27277787)
66. MRE11 binds FANCD2 (PMID 19609304)
67. MRE11 binds RAD50 (PMID 19609304)
68. RAD50 binds FANCD2 (PMID 19609304)
69. RAD50 binds NBN (PMID 19609304)
70. NBN binds MRE11 (PMID 19609304)
71. NBN binds FANCD2 (PMID 19609304)

Also drawn, without a connecting line: MAD2L2; RFWD3

Gene products (49): BRCA2, UBE2T, SMARCA4, HSP90B1, MRE11, CENPX, CEBPD, MDC1, CENPS, MEN1, EGFR, CTDP1, FANCM, PSMB3, NBN, RAD50, REV1, MCM2, FAAP20, FANCA, FANCB, FAAP24, FANCG, FANCL, FANCC, BRCA1, FAAP100, FANCI, FANCD2, FANCE, FANCF, DCLRE1B, XRCC2, PALB2, RAD51, SLX4, PTEN, ATM, ERCC4, BRIP1, RAD51C, MAD2L2, RFWD3, UHRF1, UHRF2, FAN1, USP1, ATR, ERCC1

Diagram labels: Legend; Gene; Fanconi anemia complementation group; (Sub)Complex
Literature for components:
- BRCA2: PMID 38023254
- UBE2T: PMID 38023254
- SMARCA4: PMID 11726552
- HSP90B1: PMID 9596688
- MRE11: PMID 19609304
- CENPX: PMID 35596788
- CEBPD: PMID 20805509
- MDC1: PMID 27277787
- CENPS: PMID 35596788
- MEN1: PMID 12874027
- EGFR: PMID 23966292
- CTDP1: PMID 31240132
- FANCM: PMID 38023254
- PSMB3: PMID 17671210
- NBN: PMID 19609304
- REV1: PMID 22266823
- MCM2: PMID 23993743
- FAAP20: PMID 22266823
- FANCA: PMID 38023254
- FANCB: PMID 38023254
- FAAP24: PMID 38023254
- FANCG: PMID 38023254
- FANCL: PMID 38023254
- FANCC: PMID 38023254
- BRCA1: PMID 38023254
- FAAP100: PMID 38023254
- FANCI: PMID 38023254
- FANCD2: PMID 38023254
- FANCE: PMID 38023254
- FANCF: PMID 38023254
- FA Core complex: PMID 35596788
- DCLRE1B: PMID 23863462
- XRCC2: PMID 38023254
- PALB2: PMID 38023254
- RAD51: PMID 38023254
- SLX4: PMID 38023254
- PTEN: PMID 27819275
- ATM: PMID 35596788
- ERCC4: PMID 38023254
- BRIP1: PMID 38023254
- RAD51C: PMID 38023254
- AG20 subcomplex: PMID 35596788
- CEF subcomplex: PMID 35596788
- BL100 subcomplex: PMID 35596788
- FA Anchor complex: PMID 35596788
- ID2 complex: PMID 35596788
- MAD2L2: PMID 35596788
- RFWD3: PMID 35596788
- UHRF1: PMID 35596788
- UHRF2: PMID 35596788
- FAN1: PMID 35596788
- USP1: PMID 35596788
- ATR: PMID 35596788
- ERCC1-ERCC4: PMID 35596788
- ERCC1: PMID 35596788
References:
- Ling C et al. (2007) FAAP100 is essential for activation of the Fanconi anemia-associated DNA damage response pathway. EMBO J. PMID 17396147
- Lossaint G et al. (DOI: 10.1016/j.molcel.2013.07.023) FANCD2 binds MCM proteins and controls replisome function upon activation of s phase checkpoint signaling. Mol Cell. PMID 23993743
- Roques C et al. (2009) MRE11-RAD50-NBS1 is a critical regulator of FANCD2stability and function during DNA double-strand break repair DOI: 10.1038/emboj.2009.193. PMID 19609304
- Pfäffle HN et al. (2013) EGFR-activating mutations correlate with a Fanconi anemia-like cellular phenotype that includes PARP inhibitor sensitivity. DOI: 10.1158/0008-5472.CAN-13-0044. PMID 23966292
- Mamrak NE et al. (2017) Recent discoveries in the molecular pathogenesis of the inherited bone marrow failure syndrome Fanconi anemia. DOI: 10.1016/j.blre.2016.10.002. PMID 27760710
- Bick G et al. (2017) Coordination of the recruitment of the FANCD2 and PALB2 Fanconi anemia proteins by an ubiquitin signaling network. DOI: 10.1007/s00412-016-0602-9. PMID 27277787
- Otsuki T et al. (2001) Fanconi anemia protein, FANCA, associates with BRG1, a component of the human SWI/SNF complex. DOI: 10.1093/hmg/10.23.2651. PMID 11726552
- Kaljunen H et al. (2023) Fanconi anemia pathway regulation by FANCI in prostate cancer . PMID 38023254
- Jin S et al. (2003) Menin associates with FANCD2, a protein involved in repair of DNA damage . PMID 12874027
- Polito D et al. (2014) The carboxyl terminus of FANCE recruits FANCD2 to the Fanconi Anemia (FA) E3 ligase complex to promote the FA DNA repair pathway. DOI: 10.1074/jbc.M113.533976. PMID 24451376
- Peake JD et al. (2022) Fanconi anemia: current insights regarding epidemiology, cancer, and DNA repair DOI: 10.1007/s00439-022-02462-9. PMID 35596788
- Mason JM et al. (2013) The SNM1B/APOLLO DNA nuclease functions in resolution of replication stress and maintenance of common fragile site stability DOI: 10.1093/hmg/ddt340. PMID 23863462
- Zhao J et al. (2023) Research progress of the Fanconi anemia pathway and premature ovarian insufficiency†. DOI: 10.1093/biolre/ioad110. PMID 37669135
- Kim H et al. (2012) Regulation of Rev1 by the Fanconi anemia core complex DOI: 10.1038/nsmb.2222. PMID 22266823
- Jacquemont C et al. (2007) Proteasome function is required for DNA damage response and fanconi anemia pathway activation DOI: 10.1158/0008-5472.CAN-07-1015. PMID 17671210
- Wang J et al. (2010) CCAAT/enhancer binding protein delta (C/EBPdelta, CEBPD)-mediated nuclear import of FANCD2 by IPO4 augments cellular response to DNA damage. DOI: 10.1073/pnas.1002603107. PMID 20805509
- Raghunandan M et al. . PMID 25659033
- Hoshino T et al. (1998) Molecular chaperone GRP94 binds to the Fanconi anemia group C protein and regulates its intracellular expression . PMID 9596688
- Hu WF et al. (2019) CTDP1 regulates breast cancer survival and DNA repair through BRCT-specific interactions with FANCI DOI: 10.1038/s41420-019-0185-3. PMID 31240132
- Vuono EA et al. (2016) The PTEN phosphatase functions cooperatively with the Fanconi anemia proteins in DNA crosslink repair DOI: 10.1038/srep36439. PMID 27819275